Organism: Limosilactobacillus rudii. Proteins placed by automatic annotation (unreviewed entries).

Member: ribonucleoside-diphosphate reductase (EC 1.17.4.1). Genes: nrdF (H5S09_10875, A0A7W3UMQ9), nrdE (H5S09_10870, A0A7W3UMR3)
  a 2'-deoxyribonucleoside 5'-diphosphate + [thioredoxin]-disulfide + H2O = a ribonucleoside 5'-diphosphate + [thioredoxin]-dithiol [RHEA:23252]

Pathway: DNA replication (genetic information processing) in Limosilactobacillus rudii.
